RNA biosynthesis > organelle machinery > RNA polymerase activities > plastid-encoded RNA polymerase (PEP) complex > regulatory co-factor components > component TAC7
Cucumis sativus L., MapMan bin assignment (PLAZA 5.0)

Identifier: 15.6.1.2.3.2
Parent bin: RNA biosynthesis > organelle machinery > RNA polymerase activities > plastid-encoded RNA polymerase (PEP) complex > regulatory co-factor components

Genes assigned to this bin (1):
- CsaV3_3G019730
